Siroheme biosynthesis in Algoriphagus chordae

Class: Porphyrin-containing compound metabolism. Proteins placed by automatic annotation (unreviewed entries).

Sub-pathway: sirohydrochlorin from precorrin-2
Step 1 of 1: precorrin-2 dehydrogenase (EC 1.3.1.76). Genes: LV85_00380 (A0A2W7RCP2)
  precorrin-2 + NAD(+) = sirohydrochlorin + NADH + 2 H(+) [RHEA:15613]
